# RNA biosynthesis > RNA polymerase II-dependent transcription > transcription co-activation > MEDIATOR complex > tail module > component MED2/MED29/MED32

Organism: Cucumis sativus
Source: MapMan bin assignment (MapMan store resource 536)

Genes assigned to this bin (1):
- csav3_2g014570

Identifier: 15.3.4.4.3.1
Parent bin: RNA biosynthesis > RNA polymerase II-dependent transcription > transcription co-activation > MEDIATOR complex > tail module
